Pathway: Arginine and proline metabolism - Euzebya pacifica
KEGG pathway euz00330
Organism: Euzebya pacifica (Prokaryotes > Bacteria > Actinomycetota > Euzebya)
Projected from a reference pathway through KEGG orthologs, so not all of it need apply to this organism.
Class: Metabolism > Amino acid metabolism

Proline biosynthesis, glutamate => proline (module M00015, complete in this genome):
Step 1: L-Glutamate => L-Glutamyl 5-phosphate. ATP + L-Glutamate <=> ADP + L-Glutamyl 5-phosphate (R00239, EC 2.7.2.11). Catalysed by glutamate 5-kinase: DVS28_a1580.
Step 2: L-Glutamyl 5-phosphate => L-Glutamate 5-semialdehyde. L-Glutamate 5-semialdehyde + Orthophosphate + NADP+ <=> L-Glutamyl 5-phosphate + NADPH + H+ (R03313, EC 1.2.1.41). Catalysed by glutamate-5-semialdehyde dehydrogenase: DVS28_a1813.
Step 3: L-Glutamate 5-semialdehyde <=> (S)-1-Pyrroline-5-carboxylate. L-Glutamate 5-semialdehyde <=> (S)-1-Pyrroline-5-carboxylate + H2O (R03314). Non-enzymatic.
Step 4: (S)-1-Pyrroline-5-carboxylate <=> L-Proline. L-Proline + NADP+ <=> (S)-1-Pyrroline-5-carboxylate + NADPH + H+ (R01251, EC 1.5.1.2). Catalysed by pyrroline-5-carboxylate reductase: DVS28_a4774.

Proline metabolism (module M00972, partly present):
Step 1: L-Ornithine <=> L-Glutamate 5-semialdehyde. L-Ornithine + 2-Oxoglutarate <=> L-Glutamate 5-semialdehyde + L-Glutamate (R00667, EC 2.6.1.13). Catalysed by ornithine--oxo-acid transaminase: DVS28_a2779.
Step 2: L-Glutamate 5-semialdehyde <=> (S)-1-Pyrroline-5-carboxylate. L-Glutamate 5-semialdehyde <=> (S)-1-Pyrroline-5-carboxylate + H2O (R03314). Non-enzymatic.
Step 3: (S)-1-Pyrroline-5-carboxylate <=> L-Proline. L-Proline + NAD+ <=> (S)-1-Pyrroline-5-carboxylate + NADH + H+ (R01248, EC 1.5.1.2). Catalysed by pyrroline-5-carboxylate reductase: DVS28_a4774. Alternatively: Reaction R01251 (DVS28_a4774), as in step 4 of module M00015.
Step 4: L-Proline => (S)-1-Pyrroline-5-carboxylate. Reaction R01253. No gene is listed for this step.

Polyamine biosynthesis, arginine => ornithine => putrescine (module M00134, partly present):
Step 1: L-Arginine => L-Ornithine. L-Arginine + H2O <=> L-Ornithine + Urea (R00551, EC 3.5.3.1). Catalysed by arginase: DVS28_a0289. Alternatively: L-Arginine + 2 H2O <=> L-Ornithine + CO2 + 2 Ammonia (R13308, EC 3.5.3.27). Catalysed by arginine dihydrolase: DVS28_a2780.
Step 2: L-Ornithine => Putrescine. Reaction R00670. No gene is listed for this step.

GABA biosynthesis, eukaryotes, putrescine => GABA (module M00135, partly present):
Step 1: Putrescine => N-Acetylputrescine. Reaction R01156. No gene is listed for this step.
Step 2: N-Acetylputrescine => N4-Acetylaminobutanal. N-Acetylputrescine + H2O + Oxygen <=> N4-Acetylaminobutanal + Ammonia + Hydrogen peroxide (R04025, EC 1.4.3.4). Catalysed by monoamine oxidase: DVS28_a5039.
Step 3: N4-Acetylaminobutanal => 4-Acetamidobutanoate. N4-Acetylaminobutanal + NAD+ + H2O <=> 4-Acetamidobutanoate + NADH + H+ (R05050, EC 1.2.1.3). Catalysed by aldehyde dehydrogenase (NAD+): DVS28_a3088, DVS28_a4699.
Step 4: 4-Acetamidobutanoate => 4-Aminobutanoate. Reaction R01987. No gene is listed for this step.

Further reactions:
  S-Adenosylmethioninamine + Putrescine => Spermidine. S-Adenosylmethioninamine + Putrescine <=> 5'-Methylthioadenosine + Spermidine (R01920, EC 2.5.1.16). Catalysed by spermidine synthase: DVS28_a0033.
  L-Glutamate 5-semialdehyde => L-Glutamate. L-Glutamate 5-semialdehyde + NADP+ + H2O <=> L-Glutamate + NADPH + H+ (R13148, EC 1.2.1.88). Catalysed by 1-pyrroline-5-carboxylate dehydrogenase: DVS28_a2217.
  4-Guanidinobutanamide => 4-Guanidinobutanoate. 4-Guanidinobutanamide + H2O <=> 4-Guanidinobutanoate + Ammonia (R03180, EC 3.5.1.4). Catalysed by amidase: DVS28_a1321, DVS28_a2828.
  4-Guanidinobutanoate <=> 4-Aminobutanoate. 4-Guanidinobutanoate + H2O <=> 4-Aminobutanoate + Urea (R01990, EC 3.5.3.7). Catalysed by guanidinobutyrase: DVS28_a4686.
  4-Aminobutyraldehyde => 4-Aminobutanoate. 4-Aminobutyraldehyde + NADP+ + H2O <=> 4-Aminobutanoate + NADPH + H+ (R01986, EC 1.2.1.3). Catalysed by aldehyde dehydrogenase (NAD+): DVS28_a3088, DVS28_a4699.
  4-Aminobutyraldehyde => 4-Aminobutanoate. 4-Aminobutyraldehyde + NAD+ + H2O <=> 4-Aminobutanoate + NADH + H+ (R02549, EC 1.2.1.3). Catalysed by aldehyde dehydrogenase (NAD+): DVS28_a3088, DVS28_a4699.
  N-Methylhydantoin <=> N-Carbamoylsarcosine. ATP + N-Methylhydantoin + 2 H2O <=> ADP + Orthophosphate + N-Carbamoylsarcosine (R03187, EC 3.5.2.14). Catalysed by N-methylhydantoinase A: DVS28_a0194, DVS28_a2594, DVS28_a3105; N-methylhydantoinase B: DVS28_a0195, DVS28_a2593, DVS28_a3106.
  L-Glutamate 5-semialdehyde => L-Glutamate. L-Glutamate 5-semialdehyde + NAD+ + H2O <=> L-Glutamate + NADH + H+ (R00245, EC 1.2.1.88). Catalysed by 1-pyrroline-5-carboxylate dehydrogenase: DVS28_a2217.
  (S)-1-Pyrroline-5-carboxylate => L-Glutamate. (S)-1-Pyrroline-5-carboxylate + NAD+ + 2 H2O <=> L-Glutamate + NADH + H+ (R00707, EC 1.2.1.88). Catalysed by 1-pyrroline-5-carboxylate dehydrogenase: DVS28_a2217.
  L-1-Pyrroline-3-hydroxy-5-carboxylate => Hydroxyproline. Hydroxyproline + NAD+ <=> L-1-Pyrroline-3-hydroxy-5-carboxylate + NADH + H+ (R03291, EC 1.5.1.2). Catalysed by pyrroline-5-carboxylate reductase: DVS28_a4774.
  L-1-Pyrroline-3-hydroxy-5-carboxylate => Hydroxyproline. Hydroxyproline + NADP+ <=> L-1-Pyrroline-3-hydroxy-5-carboxylate + NADPH + H+ (R03293, EC 1.5.1.2). Catalysed by pyrroline-5-carboxylate reductase: DVS28_a4774.
  L-4-Hydroxyglutamate semialdehyde => L-erythro-4-Hydroxyglutamate. L-erythro-4-Hydroxyglutamate + NADH + H+ <=> L-4-Hydroxyglutamate semialdehyde + NAD+ + H2O (R05051, EC 1.2.1.88). Catalysed by 1-pyrroline-5-carboxylate dehydrogenase: DVS28_a2217.
  L-erythro-4-Hydroxyglutamate => (4R)-4-Hydroxy-2-oxoglutarate. L-erythro-4-Hydroxyglutamate + 2-Oxoglutarate <=> (4R)-4-Hydroxy-2-oxoglutarate + L-Glutamate (R05052, EC 2.6.1.1). Catalysed by aspartate aminotransferase: DVS28_a1411.
  L-1-Pyrroline-3-hydroxy-5-carboxylate => L-erythro-4-Hydroxyglutamate. L-1-Pyrroline-3-hydroxy-5-carboxylate + NAD+ + 2 H2O <=> L-erythro-4-Hydroxyglutamate + NADH + H+ (R04444, EC 1.2.1.88). Catalysed by 1-pyrroline-5-carboxylate dehydrogenase: DVS28_a2217.
  L-1-Pyrroline-3-hydroxy-5-carboxylate => L-erythro-4-Hydroxyglutamate. L-1-Pyrroline-3-hydroxy-5-carboxylate + NADP+ + 2 H2O <=> L-erythro-4-Hydroxyglutamate + NADPH + H+ (R04445, EC 1.2.1.88). Catalysed by 1-pyrroline-5-carboxylate dehydrogenase: DVS28_a2217.
  L-Proline <=> D-Proline (R01255, EC 5.1.1.4). Catalysed by proline racemase: DVS28_a0191, DVS28_a2762.
  Peptide => L-Proline. Peptide + H2O <=> L-Proline + Peptide (R00135, EC 3.4.11.5). Catalysed by proline iminopeptidase: DVS28_a3669.

Modules complete in this genome:
  Proline biosynthesis, glutamate => proline (M00015)
